A KEGG organism pathway
Organism: Citromicrobium sp. JL477 (Prokaryotes > Bacteria > Alphaproteobacteria > Citromicrobium)
Projected from a reference pathway through KEGG orthologs, so not all of it need apply to this organism.
Only part of this genome's gene assignments is listed here.

[Reactions]
alpha-D-Ribose 1,2-cyclic phosphate 5-phosphate => D-Ribose 1,5-bisphosphate. alpha-D-Ribose 1,2-cyclic phosphate 5-phosphate + H2O <=> D-Ribose 1,5-bisphosphate (R10205, EC 3.1.4.55). Catalysed by phosphoribosyl 1,2-cyclic phosphate phosphodiesterase: WG74_09435.

The pathway described above: Phosphonate and phosphinate metabolism - Citromicrobium sp. JL477
KEGG pathway cij00440
Class: Metabolism > Metabolism of other amino acids
